A KEGG organism pathway
Organism: Halorientalis sp. IM1011 (Prokaryotes > Archaea > Methanobacteriota > Halorientalis)
The steps and any description are KEGG's general ones. This genome's genes are matched to them by orthology.

Reaction sequence 1 (genes listed for only part of it):
Step 1: D-Mannose => D-Mannose 6-phosphate. Reaction R01326. No gene is listed for this step.
Step 2: D-Mannose 6-phosphate <=> D-Mannose 1-phosphate (R01818, EC 5.4.2.8). Catalysed by phosphomannomutase / phosphoglucomutase: BV210_08750.
Step 3: D-Mannose 1-phosphate => GDP-mannose. GTP + D-Mannose 1-phosphate <=> Diphosphate + GDP-mannose (R00885, EC 2.7.7.13). Catalysed by mannose-1-phosphate guanylyltransferase: BV210_09315.

Further reactions:
D-Fructose 1,6-bisphosphate => D-Fructose 6-phosphate. D-Fructose 1,6-bisphosphate + H2O <=> D-Fructose 6-phosphate + Orthophosphate (R00762, EC 3.1.3.11). Catalysed by fructose-1,6-bisphosphatase I: BV210_16885.
D-Fructose 1,6-bisphosphate <=> D-Glyceraldehyde 3-phosphate. D-Fructose 1,6-bisphosphate <=> Glycerone phosphate + D-Glyceraldehyde 3-phosphate (R01068, EC 4.1.2.13). Catalysed by fructose-bisphosphate aldolase, class I: BV210_16890; fructose-bisphosphate aldolase / 2-amino-3,7-dideoxy-D-threo-hept-6-ulosonate synthase: BV210_04645.
D-Glyceraldehyde 3-phosphate <=> Glycerone phosphate (R01015, EC 5.3.1.1). Catalysed by triosephosphate isomerase (TIM): BV210_00200.
D-Fructose 1-phosphate <=> Glycerone phosphate + D-Glyceraldehyde (R02568, EC 4.1.2.13). Catalysed by fructose-bisphosphate aldolase, class I: BV210_16890; fructose-bisphosphate aldolase / 2-amino-3,7-dideoxy-D-threo-hept-6-ulosonate synthase: BV210_04645.

The pathway described above: Fructose and mannose metabolism - Halorientalis sp. IM1011
KEGG pathway hali00051
Class: Metabolism > Carbohydrate metabolism
